Type X secretion system in Acuticoccus I52.16.1

Genome GCF_022865125.1 (Alphaproteobacteria); 1 of 6 orthologous groups present.

- ChiX, Type X secretion system peptidoglycan hydrolase component ChiX (COG6078): MRB58_RS03685 (WP_244780358.1, 353 aa)
Not found in this genome: ChiW (COG6077), ChiY (COG6079), ChiZ (COG6080), LydA (COG6081), ZliS (COG3926)
